MapMan bin: Protein modification > phosphorylation > TKL protein kinase superfamily > LRR-X protein kinase families > protein kinase (LRR-Xa)
Species: Secale cereale
Database: MapMan bin assignment (PLAZA 5.0)
Identifier: 18.4.1.10.1
Parent bin: Protein modification > phosphorylation > TKL protein kinase superfamily > LRR-X protein kinase families

Genes assigned to this bin (4):
- GWHGASIY003410
- GWHGASIY018851
- GWHGASIY009385
- GWHGASIY003414
